C5-Branched dibasic acid metabolism - Nesoenas mayeri (pink pigeon)
KEGG pathway nmay00660
Organism: Nesoenas mayeri (pink pigeon)
Derived from the reference map by orthology, which does not show that the pathway is active here.
Only part of this genome's gene assignments is listed here.
Class: Metabolism > Carbohydrate metabolism

## Reactions
* (3S)-Citramalyl-CoA <=> Pyruvate. (3S)-Citramalyl-CoA <=> Acetyl-CoA + Pyruvate (R00237, EC 4.1.3.25). Catalysed by (S)-citramalyl-CoA lyase: CLYBL (308048625).
